Organism: Conidiobolus coronatus NRRL 28638. Proteins placed by automatic annotation (unreviewed entries).

Sub-pathway: L-glutamate from 2-oxoglutarate and L-glutamine (NAD(+) route)
Step 1 of 1: glutamate synthase (NADH) (EC 1.4.1.14). Genes: CONCODRAFT_2780 (A0A137PGW4)
  2 L-glutamate + NAD(+) = L-glutamine + 2-oxoglutarate + NADH + H(+) [RHEA:13753]

Pathway: L-glutamate biosynthesis via GLT pathway (amino-acid biosynthesis) in Conidiobolus coronatus NRRL 28638.
